L-isoleucine biosynthesis in Neorhizobium alkalisoli

Class: Amino-acid biosynthesis. Proteins placed by automatic annotation (unreviewed entries).

Sub-pathway: 2-oxobutanoate from L-threonine
Step 1 of 1: threonine ammonia-lyase (EC 4.3.1.19). Genes: ilvA (FHW37_102101, A0A561R1J4)
  L-threonine = 2-oxobutanoate + NH4(+) [RHEA:22108]

Sub-pathway: 2-oxobutanoate from pyruvate
Step 1 of 3: (R)-citramalate synthase (EC 2.3.3.21). Genes: FHW37_102492 (A0A561R2R5)
  pyruvate + acetyl-CoA + H2O = (3R)-citramalate + CoA + H(+) [RHEA:19045]

Sub-pathway: L-isoleucine from 2-oxobutanoate
Step 1 of 4: acetolactate synthase (EC 2.2.1.6). Genes: FHW37_103177 (A0A561QVA9), FHW37_103176 (A0A561QVC7)
  2 pyruvate + H(+) = (2S)-2-acetolactate + CO2 [RHEA:25249]
Step 2 of 4: ketol-acid reductoisomerase (NADP(+)) (EC 1.1.1.86); ketol-acid reductoisomerase [NAD(P)(+)] (EC 1.1.1.383). Genes: ilvC (FHW37_103153, A0A561QVE5)
  (2R)-2,3-dihydroxy-3-methylbutanoate + NADP(+) = (2S)-2-acetolactate + NADPH + H(+) [RHEA:22068]
  (2R,3R)-2,3-dihydroxy-3-methylpentanoate + NADP(+) = (S)-2-ethyl-2-hydroxy-3-oxobutanoate + NADPH + H(+) [RHEA:13493]
Step 3 of 4: dihydroxy-acid dehydratase (EC 4.2.1.9). Genes: ilvD (FHW37_102139, A0A561R1P5)
  (2R,3R)-2,3-dihydroxy-3-methylpentanoate = (S)-3-methyl-2-oxopentanoate + H2O [RHEA:27694]
  (2R)-2,3-dihydroxy-3-methylbutanoate = 3-methyl-2-oxobutanoate + H2O [RHEA:24809]
